Organism: Nitrosomonas cryotolerans ATCC 49181. Proteins placed by automatic annotation (unreviewed entries).

Sub-pathway: prephenate from chorismate
Step 1 of 1: chorismate mutase (EC 5.4.99.5); prephenate dehydratase (EC 4.2.1.51). Genes: SAMN02743940_1199 (A0A1N6HI55)
  chorismate = prephenate [RHEA:13897]
  prephenate + H(+) = 3-phenylpyruvate + CO2 + H2O [RHEA:21648]

Pathway: prephenate biosynthesis (metabolic intermediate biosynthesis) in Nitrosomonas cryotolerans ATCC 49181.
